Tetrahydrofolate biosynthesis in Furfurilactobacillus siliginis

Class: Cofactor biosynthesis. Proteins placed by automatic annotation (unreviewed entries).

Sub-pathway: 2-amino-4-hydroxy-6-hydroxymethyl-7,8-dihydropteridine diphosphate from 7,8-dihydroneopterin triphosphate
Step 3 of 4: dihydroneopterin aldolase (EC 4.1.2.25). Genes: IV55_GL000455 (A0A0R2KYT1)
  7,8-dihydroneopterin = 6-hydroxymethyl-7,8-dihydropterin + glycolaldehyde [RHEA:10540]
Step 4 of 4: 2-amino-4-hydroxy-6-hydroxymethyldihydropteridine diphosphokinase (EC 2.7.6.3). Genes: IV55_GL000456 (A0A0R2KZL1)
  6-hydroxymethyl-7,8-dihydropterin + ATP = (7,8-dihydropterin-6-yl)methyl diphosphate + AMP + H(+) [RHEA:11412]

Sub-pathway: 7,8-dihydrofolate from 2-amino-4-hydroxy-6-hydroxymethyl-7,8-dihydropteridine diphosphate and 4-aminobenzoate
Step 1 of 2: dihydropteroate synthase (EC 2.5.1.15). Genes: IV55_GL000460 (A0A0R2L7X6)
  (7,8-dihydropterin-6-yl)methyl diphosphate + 4-aminobenzoate = 7,8-dihydropteroate + diphosphate [RHEA:19949]
